Organism: Mobilisporobacter senegalensis. Proteins placed by automatic annotation (unreviewed entries).

Member: thymidylate synthase (EC 2.1.1.45). Genes: thyA (EDD66_105194, A0A3N1XNI5)
  dUMP + (6R)-5,10-methylene-5,6,7,8-tetrahydrofolate = 7,8-dihydrofolate + dTMP [RHEA:12104]

Pathway: dTTP biosynthesis (pyrimidine metabolism) in Mobilisporobacter senegalensis.
